A KEGG organism pathway
Organism: Corynebacterium flavescens (Prokaryotes > Bacteria > Actinomycetota > Corynebacterium)
The steps and any description are KEGG's general ones. This genome's genes are matched to them by orthology.

## Reactions
UDP-N-acetyl-alpha-D-glucosamine => UDP-N-acetyl-3-(1-carboxyvinyl)-D-glucosamine. Phosphoenolpyruvate + UDP-N-acetyl-alpha-D-glucosamine <=> UDP-N-acetyl-3-(1-carboxyvinyl)-D-glucosamine + Orthophosphate (R00660, EC 2.5.1.7). Catalysed by UDP-N-acetylglucosamine 1-carboxyvinyltransferase: CFLV_10510.
UDP-N-acetyl-3-(1-carboxyvinyl)-D-glucosamine => UDP-N-acetylmuramate. UDP-N-acetylmuramate + NAD+ <=> UDP-N-acetyl-3-(1-carboxyvinyl)-D-glucosamine + NADH + H+ (R03191, EC 1.3.1.98). Catalysed by UDP-N-acetylmuramate dehydrogenase: murB (CFLV_01685).
UDP-N-acetylmuramate => UDP-N-acetylmuramoyl-L-alanine. ATP + UDP-N-acetylmuramate + L-Alanine <=> ADP + Orthophosphate + UDP-N-acetylmuramoyl-L-alanine (R03193, EC 6.3.2.8). Catalysed by UDP-N-acetylmuramate--alanine ligase: CFLV_08255.
UDP-N-acetylmuramoyl-L-alanine => UDP-N-acetylmuramoyl-L-alanyl-D-glutamate. ATP + UDP-N-acetylmuramoyl-L-alanine + D-Glutamate <=> ADP + Orthophosphate + UDP-N-acetylmuramoyl-L-alanyl-D-glutamate (R02783, EC 6.3.2.9). Catalysed by UDP-N-acetylmuramoylalanine--D-glutamate ligase: murD (CFLV_08270).
UDP-N-acetylmuramoyl-L-alanyl-gamma-D-glutamyl-L-lysine + D-Alanyl-D-alanine => UDPMurNAc(oyl-L-Ala-D-gamma-Glu-L-Lys-D-Ala-D-Ala). ATP + UDP-N-acetylmuramoyl-L-alanyl-gamma-D-glutamyl-L-lysine + D-Alanyl-D-alanine <=> ADP + Orthophosphate + UDPMurNAc(oyl-L-Ala-D-gamma-Glu-L-Lys-D-Ala-D-Ala) (R04573, EC 6.3.2.10). Catalysed by UDP-N-acetylmuramoyl-tripeptide--D-alanyl-D-alanine ligase: CFLV_08280.
UDPMurNAc(oyl-L-Ala-D-gamma-Glu-L-Lys-D-Ala-D-Ala) + di-trans,poly-cis-Undecaprenyl phosphate => MurAc(oyl-L-Ala-D-gamma-Glu-L-Lys-D-Ala-D-Ala)-diphospho-undecaprenol. UDPMurNAc(oyl-L-Ala-D-gamma-Glu-L-Lys-D-Ala-D-Ala) + di-trans,poly-cis-Undecaprenyl phosphate <=> UMP + MurAc(oyl-L-Ala-D-gamma-Glu-L-Lys-D-Ala-D-Ala)-diphospho-undecaprenol (R05629, EC 2.7.8.13). Catalysed by phospho-N-acetylmuramoyl-pentapeptide-transferase: CFLV_08275.
Undecaprenyl-diphospho-N-acetylmuramoyl-(N-acetylglucosamine)-L-alanyl-gamma-D-glutamyl-L-lysyl-D-alanyl-D-alanine => Undecaprenyl-diphospho-N-acetylmuramoyl-(N-acetylglucosamine)-L-alanyl-D-isoglutaminyl-L-lysyl-D-alanyl-D-alanine. ATP + Undecaprenyl-diphospho-N-acetylmuramoyl-(N-acetylglucosamine)-L-alanyl-gamma-D-glutamyl-L-lysyl-D-alanyl-D-alanine + Ammonia <=> ADP + Orthophosphate + Undecaprenyl-diphospho-N-acetylmuramoyl-(N-acetylglucosamine)-L-alanyl-D-isoglutaminyl-L-lysyl-D-alanyl-D-alanine (R05030, EC 6.3.5.13). Catalysed by lipid II isoglutaminyl synthase (glutamine-hydrolysing): CFLV_01230.
UDP-N-acetylmuramoyl-L-alanyl-D-glutamate => UDP-N-acetylmuramoyl-L-alanyl-gamma-D-glutamyl-meso-2,6-diaminopimelate. ATP + UDP-N-acetylmuramoyl-L-alanyl-D-glutamate + meso-2,6-Diaminoheptanedioate <=> ADP + Orthophosphate + UDP-N-acetylmuramoyl-L-alanyl-gamma-D-glutamyl-meso-2,6-diaminopimelate (R02788, EC 6.3.2.13). Catalysed by UDP-N-acetylmuramoyl-L-alanyl-D-glutamate--2,6-diaminopimelate ligase: CFLV_08285.
UDP-N-acetylmuramoyl-L-alanyl-gamma-D-glutamyl-meso-2,6-diaminopimelate + D-Alanyl-D-alanine => UDP-N-acetylmuramoyl-L-alanyl-D-glutamyl-6-carboxy-L-lysyl-D-alanyl-D-alanine. ATP + UDP-N-acetylmuramoyl-L-alanyl-gamma-D-glutamyl-meso-2,6-diaminopimelate + D-Alanyl-D-alanine <=> ADP + Orthophosphate + UDP-N-acetylmuramoyl-L-alanyl-D-glutamyl-6-carboxy-L-lysyl-D-alanyl-D-alanine (R04617, EC 6.3.2.10). Catalysed by UDP-N-acetylmuramoyl-tripeptide--D-alanyl-D-alanine ligase: CFLV_08280.
UDP-N-acetylmuramoyl-L-alanyl-D-glutamyl-6-carboxy-L-lysyl-D-alanyl-D-alanine + di-trans,poly-cis-Undecaprenyl phosphate => Undecaprenyl-diphospho-N-acetylmuramoyl-L-alanyl-D-glutamyl-meso-2,6-diaminopimeloyl-D-alanyl-D-alanine. UDP-N-acetylmuramoyl-L-alanyl-D-glutamyl-6-carboxy-L-lysyl-D-alanyl-D-alanine + di-trans,poly-cis-Undecaprenyl phosphate <=> UMP + Undecaprenyl-diphospho-N-acetylmuramoyl-L-alanyl-D-glutamyl-meso-2,6-diaminopimeloyl-D-alanyl-D-alanine (R05630, EC 2.7.8.13). Catalysed by phospho-N-acetylmuramoyl-pentapeptide-transferase: CFLV_08275.
UDP-N-acetyl-3-(1-carboxyvinyl)-D-glucosamine => UDP-N-acetylmuramate. UDP-N-acetylmuramate + NADP+ <=> UDP-N-acetyl-3-(1-carboxyvinyl)-D-glucosamine + NADPH + H+ (R03192, EC 1.3.1.98). Catalysed by UDP-N-acetylmuramate dehydrogenase: murB.
D-Alanine <=> D-Alanyl-D-alanine. ATP + 2 D-Alanine <=> ADP + Orthophosphate + D-Alanyl-D-alanine (R01150, EC 6.3.2.4). Catalysed by D-alanine-D-alanine ligase: CFLV_05630.
trans,trans-Farnesyl diphosphate => di-trans,poly-cis-Undecaprenyl diphosphate. trans,trans-Farnesyl diphosphate + 8 Isopentenyl diphosphate <=> di-trans,poly-cis-Undecaprenyl diphosphate + 8 Diphosphate (R06447, EC 2.5.1.31). Catalysed by undecaprenyl diphosphate synthase: CFLV_08910.
di-trans,poly-cis-Undecaprenyl diphosphate => di-trans,poly-cis-Undecaprenyl phosphate. di-trans,poly-cis-Undecaprenyl diphosphate + H2O <=> di-trans,poly-cis-Undecaprenyl phosphate + Orthophosphate (R05627, EC 3.6.1.27). Catalysed by undecaprenyl-diphosphatase: CFLV_06415.

## Other genes on the map
CFLV_08290: cell division protein FtsI [K03587; EC 3.4.16.4]
CFLV_00215: penicillin-binding protein [K05364]
CFLV_02830: D-alanyl-D-alanine carboxypeptidase [K07258; EC 3.4.16.4]
CFLV_11145: D-alanyl-D-alanine carboxypeptidase [K07259; EC 3.4.16.4, 3.4.21.-]

## Compounds on the reference map, across all species
UDP-N-acetyl-alpha-D-glucosamine; D-Alanine; trans,trans-Farnesyl diphosphate; UDP-N-acetylmuramoyl-L-alanyl-D-glutamate; D-Alanyl-D-alanine; UDP-N-acetylmuramate; UDP-N-acetylmuramoyl-L-alanine; di-trans,poly-cis-Undecaprenyl diphosphate; UDP-N-acetyl-3-(1-carboxyvinyl)-D-glucosamine; UDPMurNAc(oyl-L-Ala-D-gamma-Glu-L-Lys-D-Ala-D-Ala); MurAc(oyl-L-Ala-D-gamma-Glu-L-Lys-D-Ala-D-Ala)-diphospho-undecaprenol; UDP-N-acetylmuramoyl-L-alanyl-gamma-D-glutamyl-meso-2,6-diaminopimelate; UDP-N-acetylmuramoyl-L-alanyl-D-glutamyl-6-carboxy-L-lysyl-D-alanyl-D-alanine; UDP-N-acetylmuramoyl-L-alanyl-gamma-D-glutamyl-L-lysine; Undecaprenyl-diphospho-N-acetylmuramoyl-(N-acetylglucosamine)-L-alanyl-gamma-D-glutamyl-L-lysyl-D-alanyl-D-alanine; Undecaprenyl-diphospho-N-acetylmuramoyl-(N-acetylglucosamine)-L-alanyl-D-isoglutaminyl-L-lysyl-D-alanyl-D-alanine; Undecaprenyl-diphospho-N-acetylmuramoyl-(N-acetylglucosamine)-L-alanyl-D-isoglutaminyl-L-lysyl-(glycyl)5-D-alanyl-D-alanine; Crosslinked peptidoglycan; Undecaprenyl-diphospho-N-acetylmuramoyl-L-alanyl-D-glutamyl-meso-2,6-diaminopimeloyl-D-alanyl-D-alanine; Undecaprenyl-diphospho-N-acetylmuramoyl-(N-acetylglucosamine)-L-alanyl-D-glutamyl-meso-2,6-diaminopimeloyl-D-alanyl-D-alanine; Undecaprenyl-diphospho-N-acetylmuramoyl-(N-acetylglucosamine)-L-alanyl-D-isoglutaminyl-L-lysyl-(glycyl)-D-alanyl-D-alanine; Undecaprenyl-diphospho-N-acetylmuramoyl-(N-acetylglucosamine)-L-alanyl-D-isoglutaminyl-L-lysyl-(glycyl)3-D-alanyl-D-alanine; Undecaprenyl-diphospho-N-acetylmuramoyl-(N-acetylglucosamine)-L-alanyl-gamma-D-glutamyl-L-lysyl-(L-alanyl-L-alanyl)-D-alanyl-D-alanine; Undecaprenyl-diphospho-N-acetylmuramoyl-(N-acetylglucosamine)-L-alanyl-gamma-D-glutamyl-L-lysyl-(L-alanyl)-D-alanyl-D-alanine; di-trans,poly-cis-Undecaprenyl phosphate; di-trans,poly-cis-Undecaprenol; UDP-N-acetyl-alpha-D-muramoyl-L-alanyl-L-glutamate

The pathway described above: Peptidoglycan biosynthesis - Corynebacterium flavescens
KEGG pathway cfc00550
Class: Metabolism > Glycan biosynthesis and metabolism

Peptidoglycan is a macromolecule made of long aminosugar strands cross-linked by short peptides. It forms the cell wall in bacteria surrounding the cytoplasmic membrane. The glycan strands are typically comprised of repeating N-acetylglucosamine (GlcNAc) and N-acetylmuramic acid (MurNAc) disaccharides. Each MurNAc is linked to a peptide of three to five amino acid residues. Disaccharide subunits are first assembled on the cytoplasmic side of the bacterial membrane on a polyisoprenoid anchor (lipid I and II). Polymerization of disaccharide subunits by transglycosylases and cross-linking of glycan strands by transpeptidases occur on the other side of the membrane. Bacterial cell wall biosynthesis inhibitors form a major class of antibiotics.

## Related pathways
D-Amino acid metabolism; Amino sugar and nucleotide sugar metabolism; Terpenoid backbone biosynthesis
